Organism: Helianthus annuus
Source: MapMan bin assignment (PLAZA 5.0)

Genes assigned to this bin (3):
- HanXRQChr03g0073981
- HanXRQChr05g0137681
- HanXRQChr16g0514491

MapMan bin: Clade-specific metabolism > Brassicaceae > glucosinolate biosynthesis > gamma-glutamyl peptidase
Identifier: 30.1.1.7
Parent bin: Clade-specific metabolism > Brassicaceae > glucosinolate biosynthesis
